MapMan bin: RNA processing > RNA surveillance > mRNA deadenylation-dependent decay > mRNA decay factor (PAT1)
Species: Brassica rapa
Database: MapMan bin assignment (PLAZA 5.0)
Identifier: 16.4.2.5
Parent bin: RNA processing > RNA surveillance > mRNA deadenylation-dependent decay

Genes assigned to this bin (5):
BraA01t02171Z, BraA01t03411Z, BraA05t21523Z, BraA06t24422Z, BraA07t31931Z
